iWV1314 (panAsp-GEM), a genome-scale metabolic model of Aspergillus oryzae: subsystems with one or two reactions

1. Protein formation
   0.095 L-alanine + 0.044 L-arginine + 0.046 L-asparagine + 0.046 L-aspartate + 0.011 L-cysteine + 0.08 L-glutamine + 0.08 L-glutamate + 0.094 glycine + 0.02 L-histidine + 0.045 L-isoleucine + 0.069 L-leucine + 0.057 L-lysine + 0.014 L-methionine + 0.031 L-phenylalanine + 0.047 L-proline + 0.066 L-serine + 0.048 L-threonine + 0.018 L-tryptophan + 0.028 L-tyrosine + 0.064 L-valine -> protein  (cytosol)
Subsystem: Protein formation

1. RNA formation
   0.256 ATP + 0.196 CTP + 0.286 GTP + 0.262 UTP -> ribonucleic acids  (cytosol)
Subsystem: RNA formation

1. DNA formation
   0.242 dATP + 0.258 dCTP + 0.258 dGTP + 0.242 dTTP -> deoxyribonucleic acids  (cytosol)
Subsystem: DNA formation

1. Acyl-[acp] formation
   0.272 palmitoyl-[acp] + 0.0051 hexadecenoyl-[acp] + 0.0304 stearoyl-[acp] + 0.1534 oleoyl-[acp] + 0.6673 linolenoyl-[acp] + 0.0404 octadecatrienoyl-[acp] -> acyl-[acp]  (cytosol)
2. Acyl-[acp] formation (for phospholipids)
   0.5856 palmitoyl-[acp] + 0.0144 hexadecenoyl-[acp] + 0.0543 stearoyl-[acp] + 0.4261 oleoyl-[acp] + 1.9754 linolenoyl-[acp] + 0.0744 octadecatrienoyl-[acp] -> acyl-[acp] (for phospholipids)  (cytosol)
Subsystem: Acyl-ACP formation

1. Free fatty acid formation
   acyl-[acp] -> free fatty acids + acyl-carrier protein  (cytosol)
Subsystem: Free fatty acid formation

1. Biomass formation
   1.51453 1,3-beta-D-glucan + 49 ATP + 0.40759 chitin + 0.02836 deoxyribonucleic acids + 0.01365 free fatty acids + 0.08952 glycerol + 0.00212 glycogen + 0.21333 D-mannitol + 0.00903 phosphatidylamine + 0.03356 phosphatidylcholines + 0.01468 phosphatidylethanolamines + 3.50075 protein + 0.00564 phosphatidylserine + 0.18259 ribonucleic acids + 0.02617 triglycerides -> 49 ADP + biomass + 49 phosphate  (cytosol)
2. Biomass formation CF
   1.67553 1,3-beta-D-glucan + 49 ATP + 0.45091 chitin + 0.02833 deoxyribonucleic acids + 0.01163 free fatty acids + 0.00212 glycogen + 0.35514 D-mannitol + 0.00769 phosphatidylamine + 0.02859 phosphatidylcholines + 0.0125 phosphatidylethanolamines + 3.23438 protein for biomass and amylase + 0.00481 phosphatidylserine + 0.16861 ribonucleic acids + 0.0223 triglycerides -> 49 ADP + biomass + 49 phosphate  (cytosol) Closed in the default model.
Subsystem: Biomass formation

1. Amylase formation
   0.078 L-alanine + 0.021 L-arginine + 0.054 L-asparagine + 0.086 L-aspartate + 4 ATP + 0.019 L-cysteine + 0.04 L-glutamine + 0.025 L-glutamate + 0.086 glycine + 0.015 L-histidine + 0.059 L-isoleucine + 0.071 L-leucine + 0.042 L-lysine + 0.019 L-methionine + 0.029 L-phenylalanine + 0.042 L-proline + 0.075 L-serine + 0.082 L-threonine + 0.021 L-tryptophan + 0.073 L-tyrosine + 0.065 L-valine -> 4 ADP + alpha-amylase + 4 phosphate  (cytosol)
Subsystem: Amylase formation

1. Protein+Amylase production
   0.123 L-alanine + 0.051 L-arginine + 0.065 L-asparagine + 0.076 L-aspartate + 5.412 ATP + 0.018 L-cysteine + 0.094 L-glutamine + 0.089 L-glutamate + 0.124 glycine + 0.025 L-histidine + 0.066 L-isoleucine + 0.094 L-leucine + 0.072 L-lysine + 0.021 L-methionine + 0.041 L-phenylalanine + 0.062 L-proline + 0.092 L-serine + 0.077 L-threonine + 0.025 L-tryptophan + 0.054 L-tyrosine + 0.087 L-valine -> 5.412 ADP + 5.412 phosphate + protein for biomass and amylase  (cytosol)
Subsystem: Protein+Amylase production

1. Maintenance requirements (non-growth associated)
   ATP + H2O -> ADP + hydrogen + phosphate  (cytosol)
Subsystem: Maintenance requirements (non-growth associated)

1. Glycerol phosphate shuttle
   sn-glycerol 3-phosphate [cytosol] -> sn-glycerol 3-phosphate [mitochondrion]
Subsystem: Glycerol phosphate shuttle

1. Aspartate shuttle
   L-glutamate [cytosol] + L-aspartate [mitochondrion] <-> L-aspartate [cytosol] + L-glutamate [mitochondrion]
2. Malate shuttle
   (S)-malate [cytosol] + 2-oxoglutarate [mitochondrion] <-> 2-oxoglutarate [cytosol] + (S)-malate [mitochondrion]
Subsystem: Malate-Aspartate shuttle

1. Carnitine carrier
   O-acetylcarnitine [cytosol] + carnitine [mitochondrion] -> carnitine [cytosol] + O-acetylcarnitine [mitochondrion]
   Genes: AO090103000383
Subsystem: Carnitine shuttle